Organism: Acidipropionibacterium jensenii. Proteins placed by automatic annotation (unreviewed entries).

Sub-pathway: CoA from (R)-pantothenate
Step 1 of 5: pantothenate kinase (EC 2.7.1.33). Genes: coaA (NCTC13652_02295, A0A3S4USB7)
  (R)-pantothenate + ATP = (R)-4'-phosphopantothenate + ADP + H(+) [RHEA:16373]
Step 3 of 5: phosphopantothenoylcysteine decarboxylase (EC 4.1.1.36); phosphopantothenate--cysteine ligase (CTP) (EC 6.3.2.5). Genes: coaBC (NCTC13652_00282, A0A448NVV7)
  N-[(R)-4-phosphopantothenoyl]-L-cysteine + H(+) = (R)-4'-phosphopantetheine + CO2 [RHEA:16793]
  (R)-4'-phosphopantothenate + L-cysteine + CTP = N-[(R)-4-phosphopantothenoyl]-L-cysteine + CMP + diphosphate + H(+) [RHEA:19397]
Step 4 of 5: pantetheine-phosphate adenylyltransferase (EC 2.7.7.3). Genes: coaD (NCTC13652_02655, A0A3S4UZU3)
  (R)-4'-phosphopantetheine + ATP + H(+) = 3'-dephospho-CoA + diphosphate [RHEA:19801]
Step 5 of 5: dephospho-CoA kinase (EC 2.7.1.24). Genes: coaE (NCTC13652_00672, A0A448NX35)
  3'-dephospho-CoA + ATP = ADP + CoA + H(+) [RHEA:18245]

Pathway: coenzyme A biosynthesis (cofactor biosynthesis) in Acidipropionibacterium jensenii.
